MapMan bin: RNA processing > organelle machinery > post-transcriptional gene expression regulation > plastidial transcript stability factor (HCF107)
Species: Musa acuminata
Database: MapMan bin assignment (PLAZA 5.0)
Identifier: 16.11.5.5
Parent bin: RNA processing > organelle machinery > post-transcriptional gene expression regulation

Genes assigned to this bin (1):
- Ma11_g04790
